Multi-process regulation > circadian clock system > regulatory protein (XCT) of light-dependent circadian clock
Zea mays, MapMan bin assignment (MapMan store resource 537)

Identifier: 27.1.9
Parent bin: Multi-process regulation > circadian clock system

Genes assigned to this bin (4):
- Zm00001d039033
- Zm00001d030553
- Zm00001d044770
- LOC100279523 (uncharacterized LOC100279523)
